A KEGG organism pathway
Organism: Halomonas huangheensis (Prokaryotes > Bacteria > other Gammaproteobacteria > Halomonas)
Projected from a reference pathway through KEGG orthologs, so not all of it need apply to this organism.

Reaction sequence 1:
Step 1: Phosphatidate => CDP-diacylglycerol. CTP + Phosphatidate <=> Diphosphate + CDP-diacylglycerol (R01799, EC 2.7.7.41). Catalysed by phosphatidate cytidylyltransferase: AR456_02805, AR456_20395.
Step 2: CDP-diacylglycerol => Phosphatidylserine. CDP-diacylglycerol + L-Serine <=> CMP + Phosphatidylserine (R01800, EC 2.7.8.8). Catalysed by CDP-diacylglycerol---serine O-phosphatidyltransferase: AR456_02480.
Step 3: Phosphatidylserine => Phosphatidylethanolamine. Phosphatidylserine <=> Phosphatidylethanolamine + CO2 (R02055, EC 4.1.1.65). Catalysed by phosphatidylserine decarboxylase: AR456_05150.

Further reactions:
* 1,2-Diacyl-sn-glycerol => Phosphatidate. ATP + 1,2-Diacyl-sn-glycerol <=> ADP + Phosphatidate (R02240, EC 2.7.1.107). Catalysed by diacylglycerol kinase (ATP): AR456_17830.
* Phosphatidylcholine => 1-Acyl-sn-glycero-3-phosphocholine. Phosphatidylcholine + H2O <=> 1-Acyl-sn-glycero-3-phosphocholine + Fatty acid (R01315, EC 3.1.1.4). Catalysed by phospholipase A1/A2: AR456_06825.
* Phosphatidylcholine => 2-Acyl-sn-glycero-3-phosphocholine. Phosphatidylcholine + H2O <=> 2-Acyl-sn-glycero-3-phosphocholine + Fatty acid (R01316, EC 3.1.1.32). Catalysed by phospholipase A1/A2: AR456_06825.
* sn-Glycero-3-phosphocholine => sn-Glycerol 3-phosphate + Choline. sn-Glycero-3-phosphocholine + H2O <=> Choline + sn-Glycerol 3-phosphate (R01030, EC 3.1.4.46). Catalysed by glycerophosphoryl diester phosphodiesterase: AR456_11055, AR456_05125, AR456_12815.
* sn-Glycerol 3-phosphate <=> Glycerone phosphate. sn-Glycerol 3-phosphate + NAD+ <=> Glycerone phosphate + NADH + H+ (R00842, EC 1.1.1.94). Catalysed by glycerol-3-phosphate dehydrogenase (NAD(P)+): AR456_05255.
* 1-Acyl-sn-glycerol 3-phosphate => Phosphatidate. Phosphatidate + CoA <=> 1-Acyl-sn-glycerol 3-phosphate + Acyl-CoA (R02241, EC 2.3.1.51). Catalysed by 1-acyl-sn-glycerol-3-phosphate acyltransferase: AR456_17445, AR456_01915.
* sn-Glycerol 3-phosphate <=> Glycerone phosphate. sn-Glycerol 3-phosphate + NADP+ <=> Glycerone phosphate + NADPH + H+ (R00844, EC 1.1.1.94). Catalysed by glycerol-3-phosphate dehydrogenase (NAD(P)+): AR456_05255.
* sn-Glycerol 3-phosphate => 1-Acyl-sn-glycerol 3-phosphate. sn-Glycerol 3-phosphate + Acyl-CoA <=> 1-Acyl-sn-glycerol 3-phosphate + CoA (R00851, EC 2.3.1.15). Catalysed by glycerol-3-phosphate O-acyltransferase: AR456_03770.
* sn-Glycerol 3-phosphate => 1-Acyl-sn-glycerol 3-phosphate. Acyl phosphate + sn-Glycerol 3-phosphate <=> 1-Acyl-sn-glycerol 3-phosphate + Orthophosphate (R12241, EC 2.3.1.275). Catalysed by acyl phosphate:glycerol-3-phosphate acyltransferase: AR456_04475.
* Phosphatidylserine => 2-Acyl-sn-glycero-3-phosphoserine. Phosphatidylserine + H2O <=> 2-Acyl-sn-glycero-3-phosphoserine + Fatty acid (R04034, EC 3.1.1.32). Catalysed by phospholipase A1/A2: AR456_06825.
* Phosphatidylethanolamine => 1-Acyl-sn-glycero-3-phosphoethanolamine. Phosphatidylethanolamine + H2O <=> 1-Acyl-sn-glycero-3-phosphoethanolamine + Fatty acid (R02053, EC 3.1.1.4). Catalysed by phospholipase A1/A2: AR456_06825.
* sn-Glycero-3-phosphoethanolamine => Ethanolamine + sn-Glycerol 3-phosphate. sn-Glycero-3-phosphoethanolamine + H2O <=> Ethanolamine + sn-Glycerol 3-phosphate (R01470, EC 3.1.4.46). Catalysed by glycerophosphoryl diester phosphodiesterase: AR456_11055, AR456_05125, AR456_12815.
* Phosphatidylethanolamine => 2-Acyl-sn-glycero-3-phosphoethanolamine. Phosphatidylethanolamine + H2O <=> 2-Acyl-sn-glycero-3-phosphoethanolamine + Fatty acid (R02054, EC 3.1.1.32). Catalysed by phospholipase A1/A2: AR456_06825.
* CDP-diacylglycerol => Phosphatidylglycerophosphate. CDP-diacylglycerol + sn-Glycerol 3-phosphate <=> CMP + Phosphatidylglycerophosphate (R01801, EC 2.7.8.5). Catalysed by CDP-diacylglycerol---glycerol-3-phosphate 3-phosphatidyltransferase: AR456_08870.
* Phosphatidylglycerophosphate => Phosphatidylglycerol. Phosphatidylglycerophosphate + H2O <=> Phosphatidylglycerol + Orthophosphate (R02029, EC 3.1.3.27). Catalysed by phosphatidylglycerophosphatase A: AR456_18080, AR456_04715.
* Phosphatidylglycerol => Cardiolipin. 2 Phosphatidylglycerol <=> Cardiolipin + Glycerol (R07390, EC 2.7.8.-). Catalysed by cardiolipin synthase A/B: AR456_10380, AR456_03775.
* Phosphatidylglycerol => Cardiolipin. Phosphatidylglycerol + Phosphatidylethanolamine <=> Cardiolipin + Ethanolamine (R11062, EC 2.7.8.-). Catalysed by cardiolipin synthase C: AR456_13995.

Other genes on the map:
* AR456_14380: hypothetical protein

Name of this pathway: Glycerophospholipid metabolism - Halomonas huangheensis
KEGG pathway hhu00564
Class: Metabolism > Lipid metabolism

Modules complete in this genome:
* Phosphatidylethanolamine (PE) biosynthesis, PA => PS => PE (M00093)
